AGORA2 Bacillus thuringiensis ERR2230164: Reactions with no subsystem
Organism: Bacillus thuringiensis ERR2230164
25 reactions and 57 genes.

1. ATP synthase (four protons for one ATP) (ATPS4), EC 3.6.3.14
   ADP [cytosol] + 4 proton [extracellular space] + hydrogenphosphate [cytosol] => ATP [cytosol] + Water [cytosol] + 3 proton [cytosol]
   Genes: ERR2230164.contigs.RAST.CDS.1586 and ERR2230164.contigs.RAST.CDS.1585 and unknown gene and ERR2230164.contigs.RAST.CDS.1583 and unknown gene and ERR2230164.contigs.RAST.CDS.1584 and unknown gene and (ERR2230164.contigs.RAST.CDS.6375 or ERR2230164.contigs.RAST.CDS.2205 or ERR2230164.contigs.RAST.CDS.1578 or ERR2230164.contigs.RAST.CDS.3771) and ERR2230164.contigs.RAST.CDS.1582

2. cytochrome oxidase bd (ubiquinol-8: 2 protons) (CYTBD), EC 1.10.3.14
   2 proton [cytosol] + 0.5 O2 [cytosol] + Ubiquinol-8 [cytosol] => Water [cytosol] + 2 proton [extracellular space] + Ubiquinone-8 [cytosol]
   Genes: ((ERR2230164.contigs.RAST.CDS.3514 or ERR2230164.contigs.RAST.CDS.2713 or ERR2230164.contigs.RAST.CDS.6409 or ERR2230164.contigs.RAST.CDS.3921) and (ERR2230164.contigs.RAST.CDS.6408 or ERR2230164.contigs.RAST.CDS.3515 or ERR2230164.contigs.RAST.CDS.2712)) or (unknown gene and ERR2230164.contigs.RAST.CDS.5881 and unknown genes and ERR2230164.contigs.RAST.CDS.3512 and ERR2230164.contigs.RAST.CDS.3513 and unknown gene)

3. menaquinol oxidase (7:2 protons) (CYTB_B3), EC 1.10.3.12
   4 proton [cytosol] + Menaquinol 7 [cytosol] + 0.5 O2 [cytosol] => Water [cytosol] + 4 proton [extracellular space] + Menaquinone 7 [cytosol]
   Genes: ERR2230164.contigs.RAST.CDS.865 and ERR2230164.contigs.RAST.CDS.863 and ERR2230164.contigs.RAST.CDS.862 and ERR2230164.contigs.RAST.CDS.864

4. Cytochrome-c reductase (menaquinol 7: 3 protons) (CYOR3), EC 1.10.2.2
   2 Ferricytochrome c [cytosol] + proton [cytosol] + Menaquinol 7 [cytosol] <=> 2 Ferrocytochrome C [cytosol] + 3 proton [extracellular space] + Menaquinone 7 [cytosol]
   Genes: ERR2230164.contigs.RAST.CDS.153 and ERR2230164.contigs.RAST.CDS.154 and ERR2230164.contigs.RAST.CDS.152

5. cytochrome-c oxidase (2 protons) (CYO1b), EC 1.9.3.1
   2 Ferrocytochrome C + 2 proton + 0.5 O2 => 2 Ferricytochrome c + Water  (cytosol)
   Genes: (ERR2230164.contigs.RAST.CDS.2000 or ERR2230164.contigs.RAST.CDS.3957) or ERR2230164.contigs.RAST.CDS.3960 or ERR2230164.contigs.RAST.CDS.3958 or ERR2230164.contigs.RAST.CDS.3959

6. cytochrome-c oxidase (H+/e- = 2) (CYOO3), EC 1.9.3.1
   2 Ferrocytochrome C [cytosol] + 6 proton [cytosol] + 0.5 O2 [cytosol] => 2 Ferricytochrome c [cytosol] + Water [cytosol] + 4 proton [extracellular space]
   Genes: ERR2230164.contigs.RAST.CDS.3960 and (ERR2230164.contigs.RAST.CDS.3957 or ERR2230164.contigs.RAST.CDS.2000) and ERR2230164.contigs.RAST.CDS.3959 and ERR2230164.contigs.RAST.CDS.3958

7. FMNH2-dependent monooxygenase (FDMO), EC 1.14.14.5
   Reduced FMN + Isethionic acid + O2 => FMN + glycolaldehyde + Water + proton + Sulfite  (cytosol)
   Genes: ERR2230164.contigs.RAST.CDS.2600 or ERR2230164.contigs.RAST.CDS.3361

8. FMNH2-dependent monooxygenase (methanesulfonate) (FDMO2), EC 1.14.14.34, 1.14.14.5, 1.14.14.
   Reduced FMN + methanesulfonate + O2 => formaldehyde + FMN + Water + proton + Sulfite  (cytosol)
   Genes: ERR2230164.contigs.RAST.CDS.2600 or ERR2230164.contigs.RAST.CDS.3361

9. FMNH2-dependent monooxygenase (ethanesulfonate) (FDMO3)
   ethanesulfonate + Reduced FMN + O2 => Acetaldehyde + FMN + Water + proton + Sulfite  (cytosol)
   Genes: ERR2230164.contigs.RAST.CDS.2600 or ERR2230164.contigs.RAST.CDS.3361

10. FMNH2-dependent monooxygenase (butanesulfonate) (FDMO4), EC 1.14.14.5
   butanesulfonate + Reduced FMN + O2 => Butanal + FMN + Water + proton + Sulfite  (cytosol)
   Genes: ERR2230164.contigs.RAST.CDS.3361 or ERR2230164.contigs.RAST.CDS.2600

11. FMN-dependent monooxygenase (hexanesulfonate) (FDMO5)
   Reduced FMN + hexanesulfonate + O2 => FMN + Water + proton + hexanal + Sulfite  (cytosol)
   Genes: ERR2230164.contigs.RAST.CDS.2600 or ERR2230164.contigs.RAST.CDS.3361

12. FMNH2-dependent monooxygenase (sulfoacetate) (FDMO6)
   Reduced FMN + O2 + sulfoacetate => FMN + glyoxylate + Water + proton + Sulfite  (cytosol)
   Genes: ERR2230164.contigs.RAST.CDS.2600 or ERR2230164.contigs.RAST.CDS.3361

13. hydrogenase (ubiquinone-8: 2 protons) (HYD1), EC 1.12.99.6
   Hydrogen [cytosol] + 2 proton [cytosol] + Ubiquinone-8 [cytosol] => 2 proton [extracellular space] + Ubiquinol-8 [cytosol]
   Genes: (ERR2230164.contigs.RAST.CDS.3515 or ERR2230164.contigs.RAST.CDS.2712 or ERR2230164.contigs.RAST.CDS.6408) and unknown genes

14. NADH dehydrogenase (ubiquinone-8 ) (NADH5), EC 1.6.5.3
   proton + Nicotinamide adenine dinucleotide - reduced + Ubiquinone-8 => Nicotinamide adenine dinucleotide + Ubiquinol-8  (cytosol)
   Genes: (ERR2230164.contigs.RAST.CDS.1836 or ERR2230164.contigs.RAST.CDS.4702 or ERR2230164.contigs.RAST.CDS.2150 or ERR2230164.contigs.RAST.CDS.3064) or ERR2230164.contigs.RAST.CDS.5273

15. NADH dehydrogenase (ubiquinone-8 & 3.5 protons) (NADH6), EC 1.6.5.3
   4.5 proton [cytosol] + Nicotinamide adenine dinucleotide - reduced [cytosol] + Ubiquinone-8 [cytosol] => 3.5 proton [extracellular space] + Nicotinamide adenine dinucleotide [cytosol] + Ubiquinol-8 [cytosol]
   Genes: ERR2230164.contigs.RAST.CDS.1208 or unknown genes and ERR2230164.contigs.RAST.CDS.582 and ERR2230164.contigs.RAST.CDS.578 and ERR2230164.contigs.RAST.CDS.1592 and ERR2230164.contigs.RAST.CDS.576 and ERR2230164.contigs.RAST.CDS.580 and ERR2230164.contigs.RAST.CDS.579 and ERR2230164.contigs.RAST.CDS.581 and ERR2230164.contigs.RAST.CDS.575 and unknown gene and (ERR2230164.contigs.RAST.CDS.1593 or ERR2230164.contigs.RAST.CDS.574) and ERR2230164.contigs.RAST.CDS.1591 and ERR2230164.contigs.RAST.CDS.577)

16. NADH dehydrogenase (demethylmenaquinone-8 & 2.8 protons) (NADH8), EC 1.6.5.3
   2-Demethylmenaquinone 8 [cytosol] + 3.8 proton [cytosol] + Nicotinamide adenine dinucleotide - reduced [cytosol] => 2-Demethylmenaquinol 8 [cytosol] + 2.8 proton [extracellular space] + Nicotinamide adenine dinucleotide [cytosol]
   Genes: ERR2230164.contigs.RAST.CDS.1208

17. NADH dehydrogenase (demethylmenaquinone-8 & 0 protons) (NADH9), EC 1.6.5.3
   2-Demethylmenaquinone 8 + proton + Nicotinamide adenine dinucleotide - reduced => 2-Demethylmenaquinol 8 + Nicotinamide adenine dinucleotide  (cytosol)
   Genes: (ERR2230164.contigs.RAST.CDS.1836 or ERR2230164.contigs.RAST.CDS.4702 or ERR2230164.contigs.RAST.CDS.2150 or ERR2230164.contigs.RAST.CDS.3064) or ERR2230164.contigs.RAST.CDS.5273

18. Nitrate reductase (Ubiquinol-8) (NO3R1), EC 1.7.99.4
   2 proton [cytosol] + Nitrate [cytosol] + Ubiquinol-8 [cytosol] => Water [cytosol] + 2 proton [extracellular space] + Nitrite [cytosol] + Ubiquinone-8 [cytosol]
   Genes: ERR2230164.contigs.RAST.CDS.5948 and ERR2230164.contigs.RAST.CDS.5947 and ERR2230164.contigs.RAST.CDS.5949 and ERR2230164.contigs.RAST.CDS.5946

19. nitrite Reductase (NADH) (NTRIR2x), EC 1.7.1.15
   5 proton + 3 Nicotinamide adenine dinucleotide - reduced + Nitrite => 2 Water + 3 Nicotinamide adenine dinucleotide + Ammonium  (cytosol)
   Genes: ERR2230164.contigs.RAST.CDS.5933 and ERR2230164.contigs.RAST.CDS.5932 and unknown gene

20. Nitrite reductase (NADP) (NTRIR2y), EC 1.7.1.4
   5 proton + 3 Nicotinamide adenine dinucleotide phosphate - reduced + Nitrite => 2 Water + 3 Nicotinamide adenine dinucleotide phosphate + Ammonium  (cytosol)
   Genes: ERR2230164.contigs.RAST.CDS.5932 or ERR2230164.contigs.RAST.CDS.5933

21. cytochrome oxidase bd (menaquinol-8: 2 protons) (CYTBD2), EC 1.10.3.12
   2 proton [cytosol] + Menaquinol 8 [cytosol] + 0.5 O2 [cytosol] => Water [cytosol] + 2 proton [extracellular space] + Menaquinone 8 [cytosol]
   Genes: (ERR2230164.contigs.RAST.CDS.2712 or ERR2230164.contigs.RAST.CDS.3515 or ERR2230164.contigs.RAST.CDS.6408) or (ERR2230164.contigs.RAST.CDS.2713 or ERR2230164.contigs.RAST.CDS.3514 or ERR2230164.contigs.RAST.CDS.3921 or ERR2230164.contigs.RAST.CDS.6409) or ERR2230164.contigs.RAST.CDS.5881

22. NADH dehydrogenase (menaquinone-8 & 0 protons) (NADH10), EC 1.6.5.3
   proton + Menaquinone 8 + Nicotinamide adenine dinucleotide - reduced => Menaquinol 8 + Nicotinamide adenine dinucleotide  (cytosol)
   Genes: (ERR2230164.contigs.RAST.CDS.3064 or ERR2230164.contigs.RAST.CDS.4702 or ERR2230164.contigs.RAST.CDS.2150 or ERR2230164.contigs.RAST.CDS.1836) or ERR2230164.contigs.RAST.CDS.5273

23. Nitrate reductase (Menaquinol-8) (NO3R2), EC 1.7.99.4
   2 proton [cytosol] + Menaquinol 8 [cytosol] + Nitrate [cytosol] => Water [cytosol] + 2 proton [extracellular space] + Menaquinone 8 [cytosol] + Nitrite [cytosol]
   Genes: ERR2230164.contigs.RAST.CDS.5932 or (ERR2230164.contigs.RAST.CDS.5947 and ERR2230164.contigs.RAST.CDS.5948 and ERR2230164.contigs.RAST.CDS.5946 and ERR2230164.contigs.RAST.CDS.5949)

24. NADH dehydrogenase (menaquinone-8 & 2 protons) (NADH7), EC 1.6.5.3
   3 proton [cytosol] + Menaquinone 8 [cytosol] + Nicotinamide adenine dinucleotide - reduced [cytosol] => 2 proton [extracellular space] + Menaquinol 8 [cytosol] + Nicotinamide adenine dinucleotide [cytosol]
   Genes: ERR2230164.contigs.RAST.CDS.1208

25. bio1
   0.0030965 10-Formyltetrahydrofolate + 0.0030965 2-Demethylmenaquinone 8 + 0.0030965 5-Methyltetrahydrofolate + 0.0030965 acyl carrier protein + 0.025011 Peptidoglycan polymer (n subunits) + 0.0030965 Adenosylcobalamin + 0.42793 L-alanine + 0.0030965 S-Adenosyl-L-methionine + 0.2467 L-arginine + 0.20083 L-asparagine + 0.20083 L-aspartate + 40.1102 ATP + 0.0030965 calcium(2+) + 0.0030965 Chloride + 0.010648 cardiolipin (tetraoctadecanoyl, n-C18:0) + 0.010648 cardiolipin (14-methyl-hexadecanoyl, anteiso-C17) + 0.010648 cardiolipin (15-methyl-hexadecanoyl, iso-C17) + 0.0030965 Coenzyme A + 0.0030965 Co2+ + 0.084104 CTP + 0.0030965 Cu2+ + 0.076147 L-cysteine + 0.020942 dATP + 0.011104 dCTP + 0.011104 dGTP + DNA replication + 0.020942 dTTP + 0.0030965 Flavin adenine dinucleotide oxidized + 0.0030965 Fe2+ + 0.0030965 Fe3+ + 0.21909 L-glutamine + 0.21909 L-glutamate + 0.50987 Glycine + 0.001806 glycerol teichoic acid (n=45), linked, unsubstituted + 0.001806 glycerol teichoic acid (n=45), linked, D-ala substituted + 0.001806 glycerol teichoic acid (n=45), linked, glucose substituted + 0.0030965 Reduced glutathione + 0.13541 GTP + 35.5403 Water + 0.079264 L-histidine + 0.2418 L-isoleucine + 0.0030965 potassium + 0.37539 L-leucine + 0.28544 L-lysine + 0.1278 L-methionine + 0.0030965 magnesium + 0.0030965 Mn2+ + 0.0030965 Menaquinone 8 + 0.0030965 Nicotinamide adenine dinucleotide + 0.0030965 Nicotinamide adenine dinucleotide phosphate + 0.010648 phosphatidylethanolamine (dioctadecanoyl, n-C18:0) + 0.010648 Phosphatidylethanolamine (14-methyl-hexadecanoyl, anteiso-C17) + 0.010648 Phosphatidylethanolamine (15-methyl-hexadecanoyl, iso-C17) + 0.010648 Phosphatidylglycerol (dioctadecanoyl, n-C18:0) + 0.010648 Phosphatidylglycerol (14-methyl-hexadecanoyl, anteiso-C17) + 0.010648 Phosphatidylglycerol (15-methyl-hexadecanoyl, iso-C17) + 0.15452 L-phenylalanine + 0.0030965 Protoheme + 0.18435 L-proline + Protein biosynthesis + 0.0030965 Putrescine + 0.0030965 Pyridoxal 5-phosphate + 0.0030965 Ubiquinone-8 + 0.0030965 Riboflavin + RNA transcription + 0.17946 L-serine + 0.0030965 Siroheme + 0.0030965 sulfate + 0.0030965 Spermidine + 0.001885 minor teichoic acid (acetylgalactosamine glucose phosphate, n=30) + 0.001806 teichuronic acid (GlcA + GalNac, 45 repeating unit) + 0.0030965 5,6,7,8-Tetrahydrofolate + 0.0030965 Thiamine diphosphate + 0.21107 L-threonine + 0.047202 L-tryptophan + 0.12068 L-tyrosine + 0.025011 Undecaprenyl diphosphate + 0.001806 UDP-D-glucuronate + 0.090832 UTP + 0.35223 L-valine + 0.0030965 Zinc => 0.025011 Peptidoglycan polymer (n-1 subunits) + 40 ADP + 0.0030965 apoprotein + Produced biomass + 0.0030965 Cobinamide + 0.0030965 5,6-Dimethylbenzimidazole + 40 proton + 39.9969 hydrogenphosphate + 0.48461 Diphosphate  (cytosol)